# Vancomycin resistance - Candidatus Southlakia epibionticum
KEGG pathway sepb01502
Organism: Candidatus Southlakia epibionticum (Prokaryotes > Bacteria > Bacteria incertae sedis > Southlakia)
Genes are placed on KEGG's reference pathway by orthology. The organism may not use every step.
Only part of this genome's gene assignments is listed here.
Class: Human Diseases > Drug resistance: antimicrobial

## Genes
mraY (SEML1_0272): phospho-N-acetylmuramoyl-pentapeptide-transferase [K01000; EC 2.7.8.13]
SEML1_0599: UDP-N-acetylmuramoyl-tripeptide--D-alanyl-D-alanine ligase [K01929; EC 6.3.2.10]
SEML1_0274: UDP-N-acetylglucosamine--N-acetylmuramyl-(pentapeptide) pyrophosphoryl-undecaprenol N-acetylglucosamine transferase [K02563; EC 2.4.1.227]
